MapMan bin: Multi-process regulation > Rop-GTPase regulatory system > ROP GTPase effector activities > GTPase effector (RIP)
Species: Spirodela polyrhiza
Database: MapMan bin assignment (PLAZA 5.0)
Identifier: 27.4.5.1
Parent bin: Multi-process regulation > Rop-GTPase regulatory system > ROP GTPase effector activities

Genes assigned to this bin (5):
- Spipo14G0031200
- Spipo19G0010100
- Spipo22G0032900
- Spipo23G0032100
- Spipo8G0054100
